UMP biosynthesis via de novo pathway in Thermomicrobium roseum DSM 5159

Class: Pyrimidine metabolism. Proteins placed by automatic annotation (unreviewed entries).

Sub-pathway: (S)-dihydroorotate from bicarbonate
Step 1 of 3: carbamoyl-phosphate synthase (glutamine-hydrolyzing) (EC 6.3.5.5); glutaminase (EC 3.5.1.2). Genes: carA (trd_0213, B9KXM6)
  hydrogencarbonate + L-glutamine + 2 ATP + H2O = carbamoyl phosphate + L-glutamate + 2 ADP + phosphate + 2 H(+) [RHEA:18633]
  L-glutamine + H2O = L-glutamate + NH4(+) [RHEA:15889]
Step 2 of 3: aspartate carbamoyltransferase (EC 2.1.3.2). Genes: pyrB (trd_1264, B9L1K4)
  carbamoyl phosphate + L-aspartate = N-carbamoyl-L-aspartate + phosphate + H(+) [RHEA:20013]
Step 3 of 3: dihydroorotase (EC 3.5.2.3). Genes: pyrC (trd_0214, B9KXM7)
  (S)-dihydroorotate + H2O = N-carbamoyl-L-aspartate + H(+) [RHEA:24296]

Sub-pathway: orotate from (S)-dihydroorotate (quinone route)
Step 1 of 1: dihydroorotate dehydrogenase (quinone) (EC 1.3.5.2). Genes: pyrD (trd_A0622, B9L4A8)
  (S)-dihydroorotate + a quinone = orotate + a quinol [RHEA:30187]

Sub-pathway: UMP from orotate
Step 1 of 2: orotate phosphoribosyltransferase (EC 2.4.2.10). Genes: pyrE (trd_0209, B9KXM3), pyrE (trd_A0253, B9L389)
  orotidine 5'-phosphate + diphosphate = orotate + 5-phospho-alpha-D-ribose 1-diphosphate [RHEA:10380]
